Organism: Helicobacter equorum. Proteins placed by automatic annotation (unreviewed entries).

Other members. Genes: CQA54_03935 (A0A3D8IT26)

Pathway: phosphatidylethanolamine biosynthesis (phospholipid metabolism) in Helicobacter equorum.
